Creatine biosynthesis in Sapayoa aenigma

Class: Amine and polyamine biosynthesis. Proteins placed by automatic annotation (unreviewed entries).

Sub-pathway: creatine from L-arginine and glycine
Step 1 of 2: glycine amidinotransferase (EC 2.1.4.1). Genes: Gatm (SAPAEN_R06596, A0A7K7SYM0)
  L-arginine + glycine = guanidinoacetate + L-ornithine [RHEA:13201]
